MapMan bin: Protein translocation > mitochondrion > outer mitochondrion membrane TOM translocation system > component OM64
Species: Triticum aestivum
Database: MapMan bin assignment (PLAZA 5.0)
Identifier: 23.2.1.7
Parent bin: Protein translocation > mitochondrion > outer mitochondrion membrane TOM translocation system

Genes assigned to this bin (3):
- TraesCS6A03G0827300
- TraesCS6B03G0983700
- LOC123145592 (outer envelope protein 64, mitochondrial)
